MapMan bin: Cytoskeleton organisation > microfilament network > actin polymerisation > SCAR/WAVE ARP2/3-activating complex > component SCAR
Species: Brachypodium distachyon
Database: MapMan bin assignment (PLAZA 5.0)
Identifier: 20.2.2.2.4
Parent bin: Cytoskeleton organisation > microfilament network > actin polymerisation > SCAR/WAVE ARP2/3-activating complex

Genes assigned to this bin (3):
- LOC100841116 (SCAR-like protein 2)
- LOC100835294 (SCAR-like protein 1)
- LOC100841680 (SCAR-like protein 1)
